Cationic antimicrobial peptide (CAMP) resistance - Mannheimia varigena USDA-ARS-USMARC-1312
KEGG pathway mvg01503
Organism: Mannheimia varigena USDA-ARS-USMARC-1312 (Prokaryotes > Bacteria > other Gammaproteobacteria > Mannheimia)
The steps and any description are KEGG's general ones. This genome's genes are matched to them by orthology.
Class: Human Diseases > Drug resistance: antimicrobial

Cationic antimicrobial peptides (CAMPs) play an important role in host defense against microbial infection and are key components of the innate immune response. These are found among all classes of life ranging from prokaryotes to humans. In addition to the natural peptides, thousands of synthetic variants have been produced. CAMPs weaken the integrity of the bacterial inner and outer membranes and subsequently kill bacterial cells. On the other hand, bacteria have developed a number of mechanisms against CAMPs. These resistance mechanisms include decreased affinity to CAMPs by substitution of anionic cell surface constituents with cationic molecules; biosynthesis and crosslinking of cell envelope components; external trapping mechanisms that bind or neutralize the CAMPs by direct secretion of proteins, or the release of CAMPs binding molecules from the host cell surface; membrane efflux pumps; and production of peptidases.

Interactions and regulation (reference wiring, genes placed by orthology)
  Key: -> activation, -| inhibition, => induced expression, =| repressed expression, --- binding, -+- dissociation, ..> indirect effect, -/- lost interaction, ... state change.
  X874_10970 [sapA] --- X874_10960 [sapB]
  X874_10940 [sapD] --- X874_10960 [sapB]
  X874_6360 [sapF] --- X874_10950 [sapC]
  X874_13650 [cutF] -> X874_10080 [cpxA]
  X874_10080 [cpxA] -> X874_10070 [cpxR]
  X874_10070 [cpxR] => X874_14100 [amiABC]; X874_2820 [dsbA]
  X874_8970 [acrA] --- X874_8980 [acrB]
  X874_8330 [lpxA] -> KDO2-lipid A

Genes
  X874_10970: dipeptide ABC superfamily ATP-binding cassette transporter, binding protein [K19226]
  X874_10960: Peptide transport system permease protein SapB [K19227]
  X874_10950: Peptide transport system permease protein sapC [K19228]
  X874_10940: Peptide transport system ATP-binding protein SapD [K19229]
  X874_6360: Peptide transport system ATP-binding protein SapF [K19230]
  X874_13650: Lipoprotein [K06079]
  X874_10080: Sensor kinase [K07640; EC 2.7.13.3]
  X874_10070: Two component system response regulatory protein [K07662]
  X874_14100: N-acetylmuramoyl-L-alanine amidase [K01448; EC 3.5.1.28]
  X874_2820: Thiol:disulfide interchange protein DsbA [K03673; EC 1.8.4.15]
  X874_8970: Membrane-fusion protein [K03585]
  X874_8980: Acriflavine resistance protein [K18138]
  X874_8330: Acyl-[acyl-carrier-protein]--UDP-N-acetylglucosamine O-acyltransferase [K00677; EC 2.3.1.129]
